Regulon: evm.TU.supercontig_19.216 targets
Species: Carica papaya
Database: PlantRegMap
Method: promoter scan with the factor's binding motif, no further support

Genes with the motif in their promoter (660):
evm.TU.contig_29648 evm.TU.contig_31298 evm.TU.contig_31926 evm.TU.contig_32853 evm.TU.contig_32935 evm.TU.contig_33608 evm.TU.contig_33868 evm.TU.contig_33902 evm.TU.contig_34602 evm.TU.contig_34818 evm.TU.contig_34989 evm.TU.contig_35152 evm.TU.contig_35743 evm.TU.contig_35870 evm.TU.contig_36011 evm.TU.contig_36127 evm.TU.contig_36179 evm.TU.contig_36334 evm.TU.contig_36528 evm.TU.contig_37791 evm.TU.contig_37838 evm.TU.contig_38386 evm.TU.contig_38870 evm.TU.contig_39355 evm.TU.contig_39365
evm.TU.contig_39485 evm.TU.contig_39758 evm.TU.contig_39995 evm.TU.contig_42250 evm.TU.contig_42332 evm.TU.contig_43161 evm.TU.contig_43585 evm.TU.contig_44062 evm.TU.contig_44204 evm.TU.contig_45383 evm.TU.contig_47634 evm.TU.supercontig_0.165 evm.TU.supercontig_0.167 evm.TU.supercontig_0.193 evm.TU.supercontig_0.32 evm.TU.supercontig_0.45 evm.TU.supercontig_0.48 evm.TU.supercontig_0.80 evm.TU.supercontig_1.122 evm.TU.supercontig_1.212 evm.TU.supercontig_1.255 evm.TU.supercontig_1.3 evm.TU.supercontig_1.30 evm.TU.supercontig_1.433 evm.TU.supercontig_1.44
evm.TU.supercontig_10.10 evm.TU.supercontig_10.178 evm.TU.supercontig_10.239 evm.TU.supercontig_10.249 evm.TU.supercontig_10.272 evm.TU.supercontig_10.41 evm.TU.supercontig_10.61 evm.TU.supercontig_100.16 evm.TU.supercontig_101.50 evm.TU.supercontig_102.10 evm.TU.supercontig_102.23 evm.TU.supercontig_103.3 evm.TU.supercontig_104.47 evm.TU.supercontig_104.55 evm.TU.supercontig_104.86 evm.TU.supercontig_106.114 evm.TU.supercontig_106.36 evm.TU.supercontig_106.67 evm.TU.supercontig_106.68 evm.TU.supercontig_106.77 evm.TU.supercontig_1064.1 evm.TU.supercontig_107.21 evm.TU.supercontig_108.22 evm.TU.supercontig_108.23 evm.TU.supercontig_108.33
evm.TU.supercontig_108.54 evm.TU.supercontig_1086.3 evm.TU.supercontig_112.31 evm.TU.supercontig_112.67 evm.TU.supercontig_113.35 evm.TU.supercontig_114.9 evm.TU.supercontig_116.34 evm.TU.supercontig_117.35 evm.TU.supercontig_117.75 evm.TU.supercontig_117.82 evm.TU.supercontig_117.93 evm.TU.supercontig_118.26 evm.TU.supercontig_119.38 evm.TU.supercontig_119.45 evm.TU.supercontig_119.73 evm.TU.supercontig_12.209 evm.TU.supercontig_12.230 evm.TU.supercontig_12.239 evm.TU.supercontig_12.56 evm.TU.supercontig_12.65 evm.TU.supercontig_12.70 evm.TU.supercontig_120.40 evm.TU.supercontig_120.58 evm.TU.supercontig_123.25 evm.TU.supercontig_123.31
evm.TU.supercontig_125.34 evm.TU.supercontig_126.12 evm.TU.supercontig_127.27 evm.TU.supercontig_127.30 evm.TU.supercontig_127.50 evm.TU.supercontig_128.39 evm.TU.supercontig_128.8 evm.TU.supercontig_129.30 evm.TU.supercontig_129.40 evm.TU.supercontig_129.44 evm.TU.supercontig_129.48 evm.TU.supercontig_129.66 evm.TU.supercontig_129.75 evm.TU.supercontig_129.76 evm.TU.supercontig_13.144 evm.TU.supercontig_13.17 evm.TU.supercontig_13.236 evm.TU.supercontig_13.284 evm.TU.supercontig_13.289 evm.TU.supercontig_13.77 evm.TU.supercontig_130.35 evm.TU.supercontig_130.6 evm.TU.supercontig_131.80 evm.TU.supercontig_1312.1 evm.TU.supercontig_132.14
evm.TU.supercontig_132.21 evm.TU.supercontig_132.24 evm.TU.supercontig_134.2 evm.TU.supercontig_135.36 evm.TU.supercontig_135.41 evm.TU.supercontig_135.42 evm.TU.supercontig_135.9 evm.TU.supercontig_136.4 evm.TU.supercontig_137.24 evm.TU.supercontig_1376.1 evm.TU.supercontig_1379.4 evm.TU.supercontig_138.14 evm.TU.supercontig_138.21 evm.TU.supercontig_139.30 evm.TU.supercontig_139.80 evm.TU.supercontig_139.9 evm.TU.supercontig_14.207 evm.TU.supercontig_14.54 evm.TU.supercontig_140.32 evm.TU.supercontig_140.55 evm.TU.supercontig_142.53 evm.TU.supercontig_142.54 evm.TU.supercontig_144.24 evm.TU.supercontig_146.3 evm.TU.supercontig_1466.1
evm.TU.supercontig_148.15 evm.TU.supercontig_148.16 evm.TU.supercontig_149.18 evm.TU.supercontig_15.127 evm.TU.supercontig_15.135 evm.TU.supercontig_15.141 evm.TU.supercontig_15.144 evm.TU.supercontig_15.70 evm.TU.supercontig_150.34 evm.TU.supercontig_152.54 evm.TU.supercontig_152.60 evm.TU.supercontig_152.69 evm.TU.supercontig_156.10 evm.TU.supercontig_157.45 evm.TU.supercontig_157.46 evm.TU.supercontig_159.26 evm.TU.supercontig_1590.1 evm.TU.supercontig_16.41 evm.TU.supercontig_160.1 evm.TU.supercontig_160.10 evm.TU.supercontig_160.7 evm.TU.supercontig_161.20 evm.TU.supercontig_161.31 evm.TU.supercontig_162.20 evm.TU.supercontig_162.22
evm.TU.supercontig_162.33 evm.TU.supercontig_162.34 evm.TU.supercontig_162.5 evm.TU.supercontig_163.19 evm.TU.supercontig_1647.1 evm.TU.supercontig_165.22 evm.TU.supercontig_165.23 evm.TU.supercontig_166.2 evm.TU.supercontig_167.11 evm.TU.supercontig_167.28 evm.TU.supercontig_169.38 evm.TU.supercontig_17.153 evm.TU.supercontig_17.222 evm.TU.supercontig_17.224 evm.TU.supercontig_170.23 evm.TU.supercontig_170.60 evm.TU.supercontig_171.2 evm.TU.supercontig_1741.1 evm.TU.supercontig_175.29 evm.TU.supercontig_176.16 evm.TU.supercontig_177.17 evm.TU.supercontig_178.1 evm.TU.supercontig_1789.1 evm.TU.supercontig_179.46 evm.TU.supercontig_18.10
evm.TU.supercontig_18.119 evm.TU.supercontig_18.132 evm.TU.supercontig_18.162 evm.TU.supercontig_18.24 evm.TU.supercontig_18.241 evm.TU.supercontig_18.66 evm.TU.supercontig_18.93 evm.TU.supercontig_183.3 evm.TU.supercontig_183.32 evm.TU.supercontig_184.1 evm.TU.supercontig_184.17 evm.TU.supercontig_184.32 evm.TU.supercontig_186.15 evm.TU.supercontig_1867.2 evm.TU.supercontig_188.22 evm.TU.supercontig_188.29 evm.TU.supercontig_189.2 evm.TU.supercontig_19.109 evm.TU.supercontig_19.138 evm.TU.supercontig_19.35 evm.TU.supercontig_19.36 evm.TU.supercontig_19.87 evm.TU.supercontig_191.7 evm.TU.supercontig_192.13 evm.TU.supercontig_192.5
evm.TU.supercontig_1936.1 evm.TU.supercontig_194.6 evm.TU.supercontig_1947.1 evm.TU.supercontig_195.2 evm.TU.supercontig_195.8 evm.TU.supercontig_1954.1 evm.TU.supercontig_196.16 evm.TU.supercontig_197.15 evm.TU.supercontig_197.20 evm.TU.supercontig_197.4 evm.TU.supercontig_198.22 evm.TU.supercontig_199.10 evm.TU.supercontig_199.9 evm.TU.supercontig_2.186 evm.TU.supercontig_2.188 evm.TU.supercontig_2.226 evm.TU.supercontig_2.227 evm.TU.supercontig_2.414 evm.TU.supercontig_2.415 evm.TU.supercontig_2.44 evm.TU.supercontig_20.121 evm.TU.supercontig_20.166 evm.TU.supercontig_20.170 evm.TU.supercontig_20.173 evm.TU.supercontig_20.174
evm.TU.supercontig_20.188 evm.TU.supercontig_20.191 evm.TU.supercontig_20.218 evm.TU.supercontig_20.36 evm.TU.supercontig_20.6 evm.TU.supercontig_20.67 evm.TU.supercontig_20.69 evm.TU.supercontig_20.89 evm.TU.supercontig_200.17 evm.TU.supercontig_200.4 evm.TU.supercontig_203.2 evm.TU.supercontig_203.9 evm.TU.supercontig_205.36 evm.TU.supercontig_206.5 evm.TU.supercontig_208.6 evm.TU.supercontig_209.1 evm.TU.supercontig_209.22 evm.TU.supercontig_21.117 evm.TU.supercontig_21.126 evm.TU.supercontig_21.129 evm.TU.supercontig_21.145 evm.TU.supercontig_21.162 evm.TU.supercontig_21.175 evm.TU.supercontig_21.57 evm.TU.supercontig_2144.1
evm.TU.supercontig_215.4 evm.TU.supercontig_2154.1 evm.TU.supercontig_2154.2 evm.TU.supercontig_22.53 evm.TU.supercontig_220.10 evm.TU.supercontig_2292.1 evm.TU.supercontig_23.138 evm.TU.supercontig_23.34 evm.TU.supercontig_23.92 evm.TU.supercontig_233.24 evm.TU.supercontig_24.31 evm.TU.supercontig_24.32 evm.TU.supercontig_24.47 evm.TU.supercontig_24.84 evm.TU.supercontig_242.7 evm.TU.supercontig_2443.1 evm.TU.supercontig_245.14 evm.TU.supercontig_246.3 evm.TU.supercontig_246.9 evm.TU.supercontig_248.7 evm.TU.supercontig_25.120 evm.TU.supercontig_25.163 evm.TU.supercontig_25.193 evm.TU.supercontig_25.207 evm.TU.supercontig_25.84
evm.TU.supercontig_250.7 evm.TU.supercontig_252.23 evm.TU.supercontig_252.8 evm.TU.supercontig_257.2 evm.TU.supercontig_26.158 evm.TU.supercontig_26.173 evm.TU.supercontig_26.221 evm.TU.supercontig_26.3 evm.TU.supercontig_26.5 evm.TU.supercontig_26.93 evm.TU.supercontig_264.12 evm.TU.supercontig_27.114 evm.TU.supercontig_27.14 evm.TU.supercontig_27.141 evm.TU.supercontig_27.178 evm.TU.supercontig_27.29 evm.TU.supercontig_27.79 evm.TU.supercontig_27.8 evm.TU.supercontig_2702.1 evm.TU.supercontig_273.6 evm.TU.supercontig_276.4 evm.TU.supercontig_2794.4 evm.TU.supercontig_28.27 evm.TU.supercontig_28.29 evm.TU.supercontig_28.43
evm.TU.supercontig_28.44 evm.TU.supercontig_28.84 evm.TU.supercontig_281.3 evm.TU.supercontig_281.4 evm.TU.supercontig_286.2 evm.TU.supercontig_288.1 evm.TU.supercontig_29.110 evm.TU.supercontig_29.122 evm.TU.supercontig_29.141 evm.TU.supercontig_29.184 evm.TU.supercontig_2912.1 evm.TU.supercontig_3.175 evm.TU.supercontig_3.205 evm.TU.supercontig_3.287 evm.TU.supercontig_3.290 evm.TU.supercontig_3.297 evm.TU.supercontig_3.308 evm.TU.supercontig_3.333 evm.TU.supercontig_3.392 evm.TU.supercontig_3.393 evm.TU.supercontig_3.42 evm.TU.supercontig_3.43 evm.TU.supercontig_3.461 evm.TU.supercontig_3.519 evm.TU.supercontig_30.101
evm.TU.supercontig_30.107 evm.TU.supercontig_30.141 evm.TU.supercontig_30.81 evm.TU.supercontig_300.1 evm.TU.supercontig_306.7 evm.TU.supercontig_31.15 evm.TU.supercontig_311.7 evm.TU.supercontig_3121.1 evm.TU.supercontig_3163.1 evm.TU.supercontig_318.3 evm.TU.supercontig_32.139 evm.TU.supercontig_32.149 evm.TU.supercontig_32.39 evm.TU.supercontig_32.70 evm.TU.supercontig_32.86 evm.TU.supercontig_33.185 evm.TU.supercontig_33.192 evm.TU.supercontig_33.20 evm.TU.supercontig_33.22 evm.TU.supercontig_33.55 evm.TU.supercontig_337.3 evm.TU.supercontig_337.5 evm.TU.supercontig_34.111 evm.TU.supercontig_34.112 evm.TU.supercontig_34.163
evm.TU.supercontig_34.166 evm.TU.supercontig_34.201 evm.TU.supercontig_35.11 evm.TU.supercontig_35.57 evm.TU.supercontig_35.78 evm.TU.supercontig_350.7 evm.TU.supercontig_352.1 evm.TU.supercontig_36.104 evm.TU.supercontig_36.178 evm.TU.supercontig_36.55 evm.TU.supercontig_36.97 evm.TU.supercontig_368.3 evm.TU.supercontig_37.100 evm.TU.supercontig_37.111 evm.TU.supercontig_37.125 evm.TU.supercontig_37.2 evm.TU.supercontig_37.60 evm.TU.supercontig_370.1 evm.TU.supercontig_373.3 evm.TU.supercontig_38.14 evm.TU.supercontig_380.4 evm.TU.supercontig_383.1 evm.TU.supercontig_386.2 evm.TU.supercontig_386.6 evm.TU.supercontig_39.116
evm.TU.supercontig_39.15 evm.TU.supercontig_39.18 evm.TU.supercontig_39.35 evm.TU.supercontig_4.1 evm.TU.supercontig_4.10 evm.TU.supercontig_4.13 evm.TU.supercontig_4.212 evm.TU.supercontig_4.51 evm.TU.supercontig_40.27 evm.TU.supercontig_40.47 evm.TU.supercontig_40.75 evm.TU.supercontig_40.94 evm.TU.supercontig_4082.1 evm.TU.supercontig_42.118 evm.TU.supercontig_42.121 evm.TU.supercontig_42.61 evm.TU.supercontig_42.65 evm.TU.supercontig_43.102 evm.TU.supercontig_43.137 evm.TU.supercontig_43.149 evm.TU.supercontig_43.28 evm.TU.supercontig_43.59 evm.TU.supercontig_44.23 evm.TU.supercontig_44.43 evm.TU.supercontig_44.48
evm.TU.supercontig_4419.1 evm.TU.supercontig_45.2 evm.TU.supercontig_45.52 evm.TU.supercontig_45.8 evm.TU.supercontig_46.145 evm.TU.supercontig_46.16 evm.TU.supercontig_46.2 evm.TU.supercontig_46.74 evm.TU.supercontig_46.77 evm.TU.supercontig_46.83 evm.TU.supercontig_462.1 evm.TU.supercontig_463.1 evm.TU.supercontig_47.60 evm.TU.supercontig_47.84 evm.TU.supercontig_48.103 evm.TU.supercontig_48.105 evm.TU.supercontig_48.167 evm.TU.supercontig_48.185 evm.TU.supercontig_48.216 evm.TU.supercontig_48.233 evm.TU.supercontig_48.40 evm.TU.supercontig_48.55 evm.TU.supercontig_489.4 evm.TU.supercontig_49.17 evm.TU.supercontig_49.31
evm.TU.supercontig_49.45 evm.TU.supercontig_49.49 evm.TU.supercontig_49.54 evm.TU.supercontig_49.91 evm.TU.supercontig_496.1 evm.TU.supercontig_496.2 evm.TU.supercontig_5.173 evm.TU.supercontig_5.194 evm.TU.supercontig_5.197 evm.TU.supercontig_5.245 evm.TU.supercontig_5.287 evm.TU.supercontig_5.304 evm.TU.supercontig_50.19 evm.TU.supercontig_50.64 evm.TU.supercontig_501.1 evm.TU.supercontig_51.26 evm.TU.supercontig_51.82 evm.TU.supercontig_51.99 evm.TU.supercontig_5128.1 evm.TU.supercontig_52.127 evm.TU.supercontig_52.14 evm.TU.supercontig_522.1 evm.TU.supercontig_529.2 evm.TU.supercontig_53.111 evm.TU.supercontig_53.114
evm.TU.supercontig_53.130 evm.TU.supercontig_53.24 evm.TU.supercontig_53.25 evm.TU.supercontig_54.51 evm.TU.supercontig_544.1 evm.TU.supercontig_55.141 evm.TU.supercontig_55.155 evm.TU.supercontig_55.162 evm.TU.supercontig_55.27 evm.TU.supercontig_55.29 evm.TU.supercontig_55.62 evm.TU.supercontig_56.2 evm.TU.supercontig_57.33 evm.TU.supercontig_57.55 evm.TU.supercontig_573.2 evm.TU.supercontig_58.116 evm.TU.supercontig_58.50 evm.TU.supercontig_586.1 evm.TU.supercontig_59.105 evm.TU.supercontig_59.132 evm.TU.supercontig_59.43 evm.TU.supercontig_6.173 evm.TU.supercontig_6.174 evm.TU.supercontig_6.205 evm.TU.supercontig_6.226
evm.TU.supercontig_6.233 evm.TU.supercontig_6.263 evm.TU.supercontig_6.313 evm.TU.supercontig_6.330 evm.TU.supercontig_6.377 evm.TU.supercontig_6.6 evm.TU.supercontig_60.31 evm.TU.supercontig_60.34 evm.TU.supercontig_60.35 evm.TU.supercontig_60.36 evm.TU.supercontig_60.50 evm.TU.supercontig_60.7 evm.TU.supercontig_60.8 evm.TU.supercontig_62.61 evm.TU.supercontig_63.2 evm.TU.supercontig_64.126 evm.TU.supercontig_64.151 evm.TU.supercontig_64.163 evm.TU.supercontig_64.19 evm.TU.supercontig_64.52 evm.TU.supercontig_64.55 evm.TU.supercontig_64.62 evm.TU.supercontig_64.96 evm.TU.supercontig_65.131 evm.TU.supercontig_65.40
evm.TU.supercontig_65.60 evm.TU.supercontig_65.94 evm.TU.supercontig_66.120 evm.TU.supercontig_66.4 evm.TU.supercontig_66.48 evm.TU.supercontig_665.1 evm.TU.supercontig_67.16 evm.TU.supercontig_67.70 evm.TU.supercontig_683.1 evm.TU.supercontig_69.46 evm.TU.supercontig_69.87 evm.TU.supercontig_698.4 evm.TU.supercontig_7.108 evm.TU.supercontig_7.122 evm.TU.supercontig_7.206 evm.TU.supercontig_7.233 evm.TU.supercontig_7.238 evm.TU.supercontig_7.24 evm.TU.supercontig_7.34 evm.TU.supercontig_7.35 evm.TU.supercontig_7.62 evm.TU.supercontig_70.101 evm.TU.supercontig_70.120 evm.TU.supercontig_70.47 evm.TU.supercontig_70.57
evm.TU.supercontig_70.68 evm.TU.supercontig_71.72 evm.TU.supercontig_72.44 evm.TU.supercontig_727.2 evm.TU.supercontig_73.14 evm.TU.supercontig_73.27 evm.TU.supercontig_73.33 evm.TU.supercontig_73.53 evm.TU.supercontig_73.73 evm.TU.supercontig_738.2 evm.TU.supercontig_74.21 evm.TU.supercontig_74.51 evm.TU.supercontig_74.52 evm.TU.supercontig_74.75 evm.TU.supercontig_74.76 evm.TU.supercontig_74.82 evm.TU.supercontig_74.87 evm.TU.supercontig_75.69 evm.TU.supercontig_76.38 evm.TU.supercontig_76.8 evm.TU.supercontig_77.59 evm.TU.supercontig_77.7 evm.TU.supercontig_77.8 evm.TU.supercontig_77.99 evm.TU.supercontig_78.3
evm.TU.supercontig_79.14 evm.TU.supercontig_79.18 evm.TU.supercontig_79.28 evm.TU.supercontig_79.47 evm.TU.supercontig_792.2 evm.TU.supercontig_8.110 evm.TU.supercontig_8.123 evm.TU.supercontig_8.14 evm.TU.supercontig_8.229 evm.TU.supercontig_8.273 evm.TU.supercontig_8.319 evm.TU.supercontig_8.54 evm.TU.supercontig_80.38 evm.TU.supercontig_80.42 evm.TU.supercontig_80.84 evm.TU.supercontig_801.5 evm.TU.supercontig_81.113 evm.TU.supercontig_82.58 evm.TU.supercontig_83.4 evm.TU.supercontig_84.30 evm.TU.supercontig_84.57 evm.TU.supercontig_85.52 evm.TU.supercontig_85.68 evm.TU.supercontig_859.1 evm.TU.supercontig_862.2
evm.TU.supercontig_87.18 evm.TU.supercontig_87.93 evm.TU.supercontig_89.66 evm.TU.supercontig_9.127 evm.TU.supercontig_9.150 evm.TU.supercontig_9.217 evm.TU.supercontig_9.223 evm.TU.supercontig_9.265 evm.TU.supercontig_9.312 evm.TU.supercontig_9.332 evm.TU.supercontig_9.347 evm.TU.supercontig_9.354 evm.TU.supercontig_90.69 evm.TU.supercontig_904.6 evm.TU.supercontig_91.16 evm.TU.supercontig_91.17 evm.TU.supercontig_91.32 evm.TU.supercontig_91.33 evm.TU.supercontig_91.65 evm.TU.supercontig_912.3 evm.TU.supercontig_92.108 evm.TU.supercontig_92.72 evm.TU.supercontig_92.83 evm.TU.supercontig_925.1 evm.TU.supercontig_93.16
evm.TU.supercontig_94.32 evm.TU.supercontig_94.67 evm.TU.supercontig_95.5 evm.TU.supercontig_96.35 evm.TU.supercontig_96.50 evm.TU.supercontig_96.73 evm.TU.supercontig_97.13 evm.TU.supercontig_97.57 evm.TU.supercontig_97.6 evm.TU.supercontig_99.17 evm.TU.supercontig_99.56 gevm.TU.contig_27001.1 gevm.TU.contig_28217.1 gevm.TU.contig_28380.2 gevm.TU.contig_28428.3 gevm.TU.contig_28509.1 gevm.TU.contig_29045.3 gevm.TU.contig_29774.1 gevm.TU.contig_30279.1 gevm.TU.contig_30289.2 gevm.TU.contig_30615.1 gevm.TU.contig_30912.2 gevm.TU.contig_31116.3 gevm.TU.contig_32694.1 gevm.TU.contig_32743.2
gevm.TU.contig_32743.3 gevm.TU.contig_32888.1 gevm.TU.contig_32888.2 gevm.TU.contig_33136.1 gevm.TU.contig_33136.2 gevm.TU.contig_33360.2 gevm.TU.contig_34167.1 gevm.TU.contig_34179.1 gevm.TU.contig_35672.1 gevm.TU.contig_38884.1
